Organism: Oryzihumus leptocrescens. Proteins placed by automatic annotation (unreviewed entries).

Member: UDP-glucose--hexose-1-phosphate uridylyltransferase (EC 2.7.7.12). Genes: FB474_0570 (A0A542ZFW4)
  alpha-D-galactose 1-phosphate + UDP-alpha-D-glucose = alpha-D-glucose 1-phosphate + UDP-alpha-D-galactose [RHEA:13989]
Member: UDP-glucose 4-epimerase (EC 5.1.3.2). Genes: FB474_3551 (A0A542Z9A1)
  UDP-alpha-D-glucose = UDP-alpha-D-galactose [RHEA:22168]

Pathway: galactose metabolism (carbohydrate metabolism) in Oryzihumus leptocrescens.
